FAD biosynthesis in Helicobacter pylori G27

Class: Cofactor biosynthesis. Proteins placed by automatic annotation (unreviewed entries).

Sub-pathway: FAD from FMN
Step 1 of 1: FAD synthase (EC 2.7.7.2); riboflavin kinase (EC 2.7.1.26). Genes: HPG27_343 (B5ZAC9)
  FMN + ATP + H(+) = FAD + diphosphate [RHEA:17237]
  riboflavin + ATP = FMN + ADP + H(+) [RHEA:14357]
